IMP biosynthesis via salvage pathway in Pseudobacteriovorax antillogorgiicola

Class: Purine metabolism. Proteins placed by automatic annotation (unreviewed entries).

Sub-pathway: IMP from hypoxanthine
Step 1 of 1: hypoxanthine phosphoribosyltransferase (EC 2.4.2.8). Genes: SAMN06296036_111126 (A0A1Y6BZM7)
  GMP + diphosphate = guanine + 5-phospho-alpha-D-ribose 1-diphosphate [RHEA:25424]
  IMP + diphosphate = hypoxanthine + 5-phospho-alpha-D-ribose 1-diphosphate [RHEA:17973]
